Organism: Chara braunii
Source: MapMan bin assignment (PLAZA 5.0)

Genes assigned to this bin (1):
- CBR_g48040

MapMan bin: DNA damage response > homologous recombination repair (HR) > DNA resection MRE11-RAD50-NBS1 (MRN) complex > component MRE11
Identifier: 14.3.3.1
Parent bin: DNA damage response > homologous recombination repair (HR) > DNA resection MRE11-RAD50-NBS1 (MRN) complex
